Organism: Paraburkholderia sediminicola. Proteins placed by automatic annotation (unreviewed entries).

Sub-pathway: ADP-L-glycero-beta-D-manno-heptose from D-glycero-beta-D-manno-heptose 7-phosphate
Step 4 of 4: ADP-glyceromanno-heptose 6-epimerase (EC 5.1.3.20). Genes: hldD (LMG24238_02848, A0A6J5B0B0)
  ADP-D-glycero-beta-D-manno-heptose = ADP-L-glycero-beta-D-manno-heptose [RHEA:17577]

Pathway: ADP-L-glycero-beta-D-manno-heptose biosynthesis (nucleotide-sugar biosynthesis) in Paraburkholderia sediminicola.
